L-valine biosynthesis in Algibacter pectinivorans

Class: Amino-acid biosynthesis. Proteins placed by automatic annotation (unreviewed entries).

Sub-pathway: L-valine from pyruvate
Step 1 of 4: acetolactate synthase (EC 2.2.1.6). Genes: SAMN04487987_10448 (A0A1I1PMA6), SAMN04487987_10449 (A0A1I1PMF2)
  2 pyruvate + H(+) = (2S)-2-acetolactate + CO2 [RHEA:25249]
Step 2 of 4: ketol-acid reductoisomerase (NADP(+)) (EC 1.1.1.86); ketol-acid reductoisomerase [NAD(P)(+)] (EC 1.1.1.383). Genes: ilvC (SAMN04487987_10450, A0A1I1PMK7)
  (2R)-2,3-dihydroxy-3-methylbutanoate + NADP(+) = (2S)-2-acetolactate + NADPH + H(+) [RHEA:22068]
  (2R,3R)-2,3-dihydroxy-3-methylpentanoate + NADP(+) = (S)-2-ethyl-2-hydroxy-3-oxobutanoate + NADPH + H(+) [RHEA:13493]
Step 3 of 4: dihydroxy-acid dehydratase (EC 4.2.1.9). Genes: ilvD (SAMN04487987_10447, A0A1I1PM96)
  (2R)-2,3-dihydroxy-3-methylbutanoate = 3-methyl-2-oxobutanoate + H2O [RHEA:24809]
  (2R,3R)-2,3-dihydroxy-3-methylpentanoate = (S)-3-methyl-2-oxopentanoate + H2O [RHEA:27694]
Step 4 of 4: branched-chain-amino-acid transaminase (EC 2.6.1.42). Genes: SAMN04487987_10687 (A0A1I1QEY0)
  L-isoleucine + 2-oxoglutarate = (S)-3-methyl-2-oxopentanoate + L-glutamate [RHEA:24801]
  L-leucine + 2-oxoglutarate = 4-methyl-2-oxopentanoate + L-glutamate [RHEA:18321]
  L-valine + 2-oxoglutarate = 3-methyl-2-oxobutanoate + L-glutamate [RHEA:24813]
